DNA replication in Agrobacterium oryzihabitans

Class: Genetic information processing. Proteins placed by automatic annotation (unreviewed entries).

Member: ribonucleoside-diphosphate reductase (EC 1.17.4.1). Genes: nrdE (G3A56_11280, A0A7L5BI32), nrdF (G3A56_11275, A0A7L5BI92)
  a 2'-deoxyribonucleoside 5'-diphosphate + [thioredoxin]-disulfide + H2O = a ribonucleoside 5'-diphosphate + [thioredoxin]-dithiol [RHEA:23252]
